Clusters of the STRING functional association network
Organism: Pimelobacter simplex
Each line gives the genes, then the name.

AIY15681.1 (Oxidoreductase, short-chain dehydrogenase/reductase family); AIY16290.1 (Hypothetical protein); AJR18142.1 (Transcriptional regulator, TetR family); AIY16291.2 (Permease of the drug/metabolite transporter (DMT) superfamily); AIY19738.2 (Hypothetical protein); AIY16425.1 (Protein of unknown function UPF0089); AIY16750.1 (Fatty acid desaturase); AIY16883.2 (Wax ester synthase/acyl-CoA:diacylglycerol acyltransferase); AIY17044.1 (Transcriptional regulator, TetR family); AIY17045.1 (Flavodoxin reductases (ferredoxin-NADPH reductases) family 1); AJR18326.1 (Putative linoleoyl-coa desaturase (delta(6)-desaturase)); AIY17273.1 (3-oxoacyl-[acyl-carrier protein] reductase); AIY19888.2 (Acyl dehydratase); fabG_2 (3-oxoacyl-[acyl-carrier protein] reductase); AIY17342.2 (Wax ester synthase/acyl-CoA:diacylglycerol acyltransferase); AIY17449.1 (Esterase/lipase); def (Peptide deformylase); AIY19911.2 (acyl-CoA dehydrogenase, Mycobacterial subgroup FADE24); acd_4 (acyl-CoA dehydrogenase, Mycobacterial subgroup FADE23); AIY17452.2 (DNA-directed RNA polymerase subunit sigma); AJR18401.1 (Hypothetical protein); AIY17981.1 (Hypothetical protein); AJR18519.1 (ABC transporter, permease protein); AJR18520.1 (Transcriptional regulator, TetR family); AJR18521.1 (Short chain dehydrogenase); AIY17982.1 (2,4-dienoyl-CoA reductase [NADPH]); AJR18594.1 (Secreted lipase); AIY20054.2 (Putative MerR-family transcriptional regulator); AIY20083.2 (Secreted lipase); AIY19072.1 (Flavodoxin reductases (ferredoxin-NADPH reductases) family 1); AIY19073.1 (Putative linoleoyl-coa desaturase (delta(6)-desaturase)); AJR18755.1 (Uncharacterized protein); AIY19354.1 (Transcriptional regulator, TetR family); AJR18816.1 (Acetyl hydrolase MbtJ); AIY19355.1 (Oxidoreductase, short chain dehydrogenase/reductase family); AIY19356.1 (Hypothetical protein); AIY19357.1 (Cyclohexanone monooxygenase); AIY20194.2 (Cyclohexanone monooxygenase); AIY19464.1 (Transcriptional regulator, TetR family); AIY20212.2 (Hypothetical protein) -> Mixed, incl. Biosynthesis of unsaturated fatty acids, and Response to nitric oxide
AIY15681.1 (Oxidoreductase, short-chain dehydrogenase/reductase family); AIY16290.1 (Hypothetical protein); AJR18142.1 (Transcriptional regulator, TetR family); AIY16291.2 (Permease of the drug/metabolite transporter (DMT) superfamily); AIY19738.2 (Hypothetical protein); AIY16425.1 (Protein of unknown function UPF0089); AIY16750.1 (Fatty acid desaturase); AIY16883.2 (Wax ester synthase/acyl-CoA:diacylglycerol acyltransferase); AIY17044.1 (Transcriptional regulator, TetR family); AIY17045.1 (Flavodoxin reductases (ferredoxin-NADPH reductases) family 1); AJR18326.1 (Putative linoleoyl-coa desaturase (delta(6)-desaturase)); AIY17273.1 (3-oxoacyl-[acyl-carrier protein] reductase); AIY19888.2 (Acyl dehydratase); fabG_2 (3-oxoacyl-[acyl-carrier protein] reductase); AIY17342.2 (Wax ester synthase/acyl-CoA:diacylglycerol acyltransferase); AIY17449.1 (Esterase/lipase); def (Peptide deformylase); AIY19911.2 (acyl-CoA dehydrogenase, Mycobacterial subgroup FADE24); acd_4 (acyl-CoA dehydrogenase, Mycobacterial subgroup FADE23); AIY17452.2 (DNA-directed RNA polymerase subunit sigma); AJR18401.1 (Hypothetical protein); AJR18594.1 (Secreted lipase); AIY20054.2 (Putative MerR-family transcriptional regulator); AIY20083.2 (Secreted lipase); AIY19072.1 (Flavodoxin reductases (ferredoxin-NADPH reductases) family 1); AIY19073.1 (Putative linoleoyl-coa desaturase (delta(6)-desaturase)); AJR18755.1 (Uncharacterized protein); AIY19354.1 (Transcriptional regulator, TetR family); AJR18816.1 (Acetyl hydrolase MbtJ); AIY19355.1 (Oxidoreductase, short chain dehydrogenase/reductase family); AIY19356.1 (Hypothetical protein); AIY19357.1 (Cyclohexanone monooxygenase); AIY20194.2 (Cyclohexanone monooxygenase); AIY19464.1 (Transcriptional regulator, TetR family); AIY20212.2 (Hypothetical protein) -> Mixed, incl. Biosynthesis of unsaturated fatty acids, and Response to nitric oxide
AIY15681.1 (Oxidoreductase, short-chain dehydrogenase/reductase family); AIY19738.2 (Hypothetical protein); AIY16425.1 (Protein of unknown function UPF0089); AIY16750.1 (Fatty acid desaturase); AIY16883.2 (Wax ester synthase/acyl-CoA:diacylglycerol acyltransferase); AIY17044.1 (Transcriptional regulator, TetR family); AIY17045.1 (Flavodoxin reductases (ferredoxin-NADPH reductases) family 1); AJR18326.1 (Putative linoleoyl-coa desaturase (delta(6)-desaturase)); AIY17273.1 (3-oxoacyl-[acyl-carrier protein] reductase); AIY19888.2 (Acyl dehydratase); fabG_2 (3-oxoacyl-[acyl-carrier protein] reductase); AIY17342.2 (Wax ester synthase/acyl-CoA:diacylglycerol acyltransferase); AIY17449.1 (Esterase/lipase); def (Peptide deformylase); AIY19911.2 (acyl-CoA dehydrogenase, Mycobacterial subgroup FADE24); acd_4 (acyl-CoA dehydrogenase, Mycobacterial subgroup FADE23); AIY17452.2 (DNA-directed RNA polymerase subunit sigma); AJR18401.1 (Hypothetical protein); AIY20054.2 (Putative MerR-family transcriptional regulator); AIY20083.2 (Secreted lipase); AIY19072.1 (Flavodoxin reductases (ferredoxin-NADPH reductases) family 1); AIY19073.1 (Putative linoleoyl-coa desaturase (delta(6)-desaturase)); AIY19354.1 (Transcriptional regulator, TetR family); AJR18816.1 (Acetyl hydrolase MbtJ); AIY19355.1 (Oxidoreductase, short chain dehydrogenase/reductase family); AIY19356.1 (Hypothetical protein); AIY19357.1 (Cyclohexanone monooxygenase); AIY20194.2 (Cyclohexanone monooxygenase) -> Mixed, incl. Biosynthesis of unsaturated fatty acids, and Response to nitric oxide
AIY16783.1 (Glutaryl-CoA dehydrogenase); AIY17949.1 (Butyryl-CoA dehydrogenase); AIY18811.1 (Butyryl-CoA dehydrogenase); paaG_5 (enoyl-CoA hydratase); AIY20228.2 (3-hydroxyisobutyryl-CoA hydrolase) -> Caprolactam degradation, and Acyl-CoA dehydrogenase, C-terminal domain
AIY15681.1 (Oxidoreductase, short-chain dehydrogenase/reductase family); AIY19738.2 (Hypothetical protein); AIY16425.1 (Protein of unknown function UPF0089); AIY16750.1 (Fatty acid desaturase); AIY16883.2 (Wax ester synthase/acyl-CoA:diacylglycerol acyltransferase); AIY17044.1 (Transcriptional regulator, TetR family); AIY17045.1 (Flavodoxin reductases (ferredoxin-NADPH reductases) family 1); AJR18326.1 (Putative linoleoyl-coa desaturase (delta(6)-desaturase)); AIY17273.1 (3-oxoacyl-[acyl-carrier protein] reductase); AIY19888.2 (Acyl dehydratase); fabG_2 (3-oxoacyl-[acyl-carrier protein] reductase); AIY17342.2 (Wax ester synthase/acyl-CoA:diacylglycerol acyltransferase); AIY20054.2 (Putative MerR-family transcriptional regulator); AIY20083.2 (Secreted lipase); AIY19072.1 (Flavodoxin reductases (ferredoxin-NADPH reductases) family 1); AIY19073.1 (Putative linoleoyl-coa desaturase (delta(6)-desaturase)); AIY19354.1 (Transcriptional regulator, TetR family); AJR18816.1 (Acetyl hydrolase MbtJ); AIY19355.1 (Oxidoreductase, short chain dehydrogenase/reductase family); AIY19356.1 (Hypothetical protein); AIY19357.1 (Cyclohexanone monooxygenase); AIY20194.2 (Cyclohexanone monooxygenase) -> Mixed, incl. Biosynthesis of unsaturated fatty acids, and Response to nitric oxide
AIY15681.1 (Oxidoreductase, short-chain dehydrogenase/reductase family); AIY19738.2 (Hypothetical protein); AIY16425.1 (Protein of unknown function UPF0089); AIY16750.1 (Fatty acid desaturase); AIY16883.2 (Wax ester synthase/acyl-CoA:diacylglycerol acyltransferase); AIY17044.1 (Transcriptional regulator, TetR family); AIY17045.1 (Flavodoxin reductases (ferredoxin-NADPH reductases) family 1); AJR18326.1 (Putative linoleoyl-coa desaturase (delta(6)-desaturase)); AIY17273.1 (3-oxoacyl-[acyl-carrier protein] reductase); AIY19888.2 (Acyl dehydratase); fabG_2 (3-oxoacyl-[acyl-carrier protein] reductase); AIY17342.2 (Wax ester synthase/acyl-CoA:diacylglycerol acyltransferase); AIY20054.2 (Putative MerR-family transcriptional regulator); AIY20083.2 (Secreted lipase); AIY19072.1 (Flavodoxin reductases (ferredoxin-NADPH reductases) family 1); AIY19073.1 (Putative linoleoyl-coa desaturase (delta(6)-desaturase)) -> Mixed, incl. Biosynthesis of unsaturated fatty acids, and Response to nitric oxide
AIY15681.1 (Oxidoreductase, short-chain dehydrogenase/reductase family); AIY19738.2 (Hypothetical protein); AIY16750.1 (Fatty acid desaturase); AIY17044.1 (Transcriptional regulator, TetR family); AIY17045.1 (Flavodoxin reductases (ferredoxin-NADPH reductases) family 1); AJR18326.1 (Putative linoleoyl-coa desaturase (delta(6)-desaturase)); AIY19888.2 (Acyl dehydratase); fabG_2 (3-oxoacyl-[acyl-carrier protein] reductase); AIY19072.1 (Flavodoxin reductases (ferredoxin-NADPH reductases) family 1); AIY19073.1 (Putative linoleoyl-coa desaturase (delta(6)-desaturase)) -> Biosynthesis of unsaturated fatty acids, and Fatty acid synthase
AIY15681.1 (Oxidoreductase, short-chain dehydrogenase/reductase family); AIY19738.2 (Hypothetical protein); AIY17044.1 (Transcriptional regulator, TetR family); AIY19888.2 (Acyl dehydratase); fabG_2 (3-oxoacyl-[acyl-carrier protein] reductase) -> Mixed, incl. Fatty acid synthase, and Protein of unknown function DUF4442
AIY16750.1 (Fatty acid desaturase); AIY17045.1 (Flavodoxin reductases (ferredoxin-NADPH reductases) family 1); AJR18326.1 (Putative linoleoyl-coa desaturase (delta(6)-desaturase)); AIY19072.1 (Flavodoxin reductases (ferredoxin-NADPH reductases) family 1); AIY19073.1 (Putative linoleoyl-coa desaturase (delta(6)-desaturase)) -> Biosynthesis of unsaturated fatty acids
AIY16425.1 (Protein of unknown function UPF0089); AIY16883.2 (Wax ester synthase/acyl-CoA:diacylglycerol acyltransferase); AIY17273.1 (3-oxoacyl-[acyl-carrier protein] reductase); AIY17342.2 (Wax ester synthase/acyl-CoA:diacylglycerol acyltransferase); AIY20083.2 (Secreted lipase) -> Response to nitric oxide, and Fatty acyl-coenzyme A reductase, NAD-binding domain
AIY19354.1 (Transcriptional regulator, TetR family); AJR18816.1 (Acetyl hydrolase MbtJ); AIY19355.1 (Oxidoreductase, short chain dehydrogenase/reductase family); AIY19357.1 (Cyclohexanone monooxygenase); AIY20194.2 (Cyclohexanone monooxygenase) -> Mixed, incl. Lipase, GDXG, putative serine active site, and Pyridine nucleotide-disulphide oxidoreductase
AIY17449.1 (Esterase/lipase); def (Peptide deformylase); AIY19911.2 (acyl-CoA dehydrogenase, Mycobacterial subgroup FADE24); acd_4 (acyl-CoA dehydrogenase, Mycobacterial subgroup FADE23); AIY17452.2 (DNA-directed RNA polymerase subunit sigma); AJR18401.1 (Hypothetical protein) -> Mixed, incl. Peptide deformylase, and Lipase, GDXG, putative histidine active site
AIY16290.1 (Hypothetical protein); AJR18142.1 (Transcriptional regulator, TetR family); AIY16291.2 (Permease of the drug/metabolite transporter (DMT) superfamily); AJR18594.1 (Secreted lipase); AJR18755.1 (Uncharacterized protein); AIY19464.1 (Transcriptional regulator, TetR family); AIY20212.2 (Hypothetical protein) -> Mixed, incl. Dienelactone hydrolase family, and CocE/Serine esterase
AIY17981.1 (Hypothetical protein); AJR18519.1 (ABC transporter, permease protein); AJR18520.1 (Transcriptional regulator, TetR family); AJR18521.1 (Short chain dehydrogenase); AIY17982.1 (2,4-dienoyl-CoA reductase [NADPH]) -> Mixed, incl. HhH-GPD domain, and Response to acidic pH
AIY20104.2 (Hypothetical protein); AIY20105.2 (Putative membrane protein); AIY18760.1 (Short chain dehydrogenase); AJR18679.1 (Cyclohexanone monooxygenase); AIY18761.2 (Transcriptional regulator, TetR family) -> Mixed, incl. Fusaric acid resistance protein-like, and Response to acidic pH
AIY15673.2 (Hypothetical protein); AIY15674.1 (Oxidoreductase, short chain dehydrogenase/reductase family); AIY15675.1 (Putative acyl-coa dehydrogenase FADE36); AIY15676.1 (Phosphoglycerate mutase family protein); AIY15677.1 (Glycopeptide antibiotics resistance protein); acd_1 (acyl-CoA dehydrogenase) -> Mixed, incl. VanZ-like, and Acyl-CoA dehydrogenase family member 10/11, N-terminal
AIY16303.2 (Phosphoesterase, PA-phosphatase related); AIY16304.1 (Phosphoesterase, PA-phosphatase related); AIY16305.1 (gamma-BHC dehydrochlorinase); AJR18148.1 (Putative membrane protein); AJR18149.1 (Putative hydrolase); AIY16306.1 (Hypothetical protein); AIY18274.1 (Fatty acid degradation regulator YsiA, TetR family); AIY18275.1 (Hypothetical protein); AIY18276.1 (3-oxoacyl-[acyl-carrier protein] reductase); AIY18277.1 (Cyclohexanone monooxygenase); AIY20030.2 (Putative transcriptional regulator) -> Mostly uncharacterized, incl. Acid phosphatase homologues, and Protein of unknown function DUF4442
AIY16303.2 (Phosphoesterase, PA-phosphatase related); AIY16304.1 (Phosphoesterase, PA-phosphatase related); AIY16305.1 (gamma-BHC dehydrochlorinase); AJR18148.1 (Putative membrane protein); AJR18149.1 (Putative hydrolase); AIY16306.1 (Hypothetical protein) -> Mixed, incl. Acid phosphatase homologues, and Protein of unknown function DUF4442
AIY18274.1 (Fatty acid degradation regulator YsiA, TetR family); AIY18275.1 (Hypothetical protein); AIY18276.1 (3-oxoacyl-[acyl-carrier protein] reductase); AIY18277.1 (Cyclohexanone monooxygenase); AIY20030.2 (Putative transcriptional regulator) -> Mixed, incl. Lipid degradation, and Pyridine nucleotide-disulphide oxidoreductase
AIY15618.1 (Acyl-CoA thioesterase II); AJR18297.1 (Conserved hypothetical protein (perhaps related to histidine degradati); AIY16941.1 (Hypothetical protein); AIY16942.2 (HNH endonuclease family protein); AIY16943.1 (Regulator of polyketide synthase expression); acs_1 (Acyl-coenzyme A synthetase/AMP-(fatty) acid ligase); AJR18377.1 (Amino acid permease); AIY19886.2 (Hypothetical protein); tesB (Acyl-CoA thioesterase II); AJR18378.1 (Hypothetical protein); AIY17878.1 (Hypothetical protein); AJR18493.1 (Hypothetical protein); AIY19967.2 (Transcriptional regulator, AraC family); AIY19968.2 (NADH-FMN oxidoreductase); AIY17880.2 (Transcriptional regulator, AraC family); AIY19969.2 (Bona fide RidA/YjgF/TdcF/RutC subgroup); AIY17881.1 (Fumarylacetoacetate hydrolase family protein); AIY17882.1 (Putative cupin domain protein); AIY17883.1 (Acyl-CoA thioesterase II); AIY17884.1 (Anthraniloyl-CoA monooxygenase); AIY19970.2 (Putative thioesterase family domain protein); AJR18494.1 (Regulator); bacC_2 (Short-chain dehydrogenase/reductase SDR clustered with dienelactone hy); AIY17886.1 (Cyclohexanone monooxygenase); AIY17887.1 (Phytoene dehydrogenase-related protein); AIY17888.1 (Metal-dependent hydrolase); AIY17889.1 (Indolepyruvate oxidoreductase subunit IorA); AJR18495.1 (Indolepyruvate oxidoreductase subunit IorB II); AIY17890.1 (Cytosine/purine/uracil/thiamine/allantoin permease family protein); AIY17891.2 (Transcriptional regulator, LysR family); AIY17893.1 (Catalyzes the cleavage of p-aminobenzoyl-glutamate to p-aminobenzoate ); AIY17894.1 (Major pilin protein fimA); AIY17895.1 (Bona fide RidA/YjgF/TdcF/RutC subgroup); AJR18496.1 (Monooxygenase, putative); hmd (Histamine dehydrogenase); AIY17898.1 (Agmatine/putrescine antiporter, associated with agmatine catabolism); AIY17899.2 (Aldehyde dehydrogenase) -> Mostly uncharacterized, incl. acyl-CoA hydrolase activity, and YjgF/YER057c/UK114 family
AIY15618.1 (Acyl-CoA thioesterase II); acs_1 (Acyl-coenzyme A synthetase/AMP-(fatty) acid ligase); AJR18377.1 (Amino acid permease); AIY19886.2 (Hypothetical protein); tesB (Acyl-CoA thioesterase II); AJR18378.1 (Hypothetical protein); AIY17878.1 (Hypothetical protein); AJR18493.1 (Hypothetical protein); AIY19967.2 (Transcriptional regulator, AraC family); AIY19968.2 (NADH-FMN oxidoreductase); AIY17880.2 (Transcriptional regulator, AraC family); AIY19969.2 (Bona fide RidA/YjgF/TdcF/RutC subgroup); AIY17881.1 (Fumarylacetoacetate hydrolase family protein); AIY17882.1 (Putative cupin domain protein); AIY17883.1 (Acyl-CoA thioesterase II); AIY17884.1 (Anthraniloyl-CoA monooxygenase); AIY19970.2 (Putative thioesterase family domain protein); AJR18494.1 (Regulator); bacC_2 (Short-chain dehydrogenase/reductase SDR clustered with dienelactone hy); AIY17886.1 (Cyclohexanone monooxygenase); AIY17887.1 (Phytoene dehydrogenase-related protein); AIY17888.1 (Metal-dependent hydrolase); AIY17889.1 (Indolepyruvate oxidoreductase subunit IorA); AJR18495.1 (Indolepyruvate oxidoreductase subunit IorB II); AIY17890.1 (Cytosine/purine/uracil/thiamine/allantoin permease family protein) -> Mixed, incl. acyl-CoA hydrolase activity, and AraC-binding-like domain
acs_1 (Acyl-coenzyme A synthetase/AMP-(fatty) acid ligase); AIY17878.1 (Hypothetical protein); AJR18493.1 (Hypothetical protein); AIY19967.2 (Transcriptional regulator, AraC family); AIY19968.2 (NADH-FMN oxidoreductase); AIY17880.2 (Transcriptional regulator, AraC family); AIY19969.2 (Bona fide RidA/YjgF/TdcF/RutC subgroup); AIY17881.1 (Fumarylacetoacetate hydrolase family protein); AIY17882.1 (Putative cupin domain protein); AIY17884.1 (Anthraniloyl-CoA monooxygenase); AIY19970.2 (Putative thioesterase family domain protein); AJR18494.1 (Regulator); bacC_2 (Short-chain dehydrogenase/reductase SDR clustered with dienelactone hy); AIY17886.1 (Cyclohexanone monooxygenase); AIY17887.1 (Phytoene dehydrogenase-related protein); AIY17888.1 (Metal-dependent hydrolase); AIY17889.1 (Indolepyruvate oxidoreductase subunit IorA); AJR18495.1 (Indolepyruvate oxidoreductase subunit IorB II); AIY17890.1 (Cytosine/purine/uracil/thiamine/allantoin permease family protein) -> Mostly uncharacterized, incl. AraC-binding-like domain, and Yqey-like protein
acs_1 (Acyl-coenzyme A synthetase/AMP-(fatty) acid ligase); AIY17880.2 (Transcriptional regulator, AraC family); AIY19969.2 (Bona fide RidA/YjgF/TdcF/RutC subgroup); AIY17881.1 (Fumarylacetoacetate hydrolase family protein); AIY17882.1 (Putative cupin domain protein); AIY17884.1 (Anthraniloyl-CoA monooxygenase); AIY19970.2 (Putative thioesterase family domain protein); AJR18494.1 (Regulator); bacC_2 (Short-chain dehydrogenase/reductase SDR clustered with dienelactone hy); AIY17886.1 (Cyclohexanone monooxygenase); AIY17887.1 (Phytoene dehydrogenase-related protein); AIY17888.1 (Metal-dependent hydrolase); AIY17889.1 (Indolepyruvate oxidoreductase subunit IorA); AJR18495.1 (Indolepyruvate oxidoreductase subunit IorB II) -> Mostly uncharacterized, incl. FAD binding domain, and Flavin monooxygenase FMO
acs_1 (Acyl-coenzyme A synthetase/AMP-(fatty) acid ligase); AIY19969.2 (Bona fide RidA/YjgF/TdcF/RutC subgroup); AIY17882.1 (Putative cupin domain protein); AIY17884.1 (Anthraniloyl-CoA monooxygenase); AJR18494.1 (Regulator) -> Mixed, incl. FAD binding domain, and PaaX-like protein C-terminal domain
bacC_2 (Short-chain dehydrogenase/reductase SDR clustered with dienelactone hy); AIY17887.1 (Phytoene dehydrogenase-related protein); AIY17888.1 (Metal-dependent hydrolase); AIY17889.1 (Indolepyruvate oxidoreductase subunit IorA); AJR18495.1 (Indolepyruvate oxidoreductase subunit IorB II) -> Mixed, incl. Protein of unknown function DUF6537, and Tryptophan catabolic process to kynurenine
AIY15618.1 (Acyl-CoA thioesterase II); AJR18377.1 (Amino acid permease); AIY19886.2 (Hypothetical protein); tesB (Acyl-CoA thioesterase II); AJR18378.1 (Hypothetical protein); AIY17883.1 (Acyl-CoA thioesterase II) -> Acyl-CoA thioesterase, and Rv2714-like
AJR18297.1 (Conserved hypothetical protein (perhaps related to histidine degradati); AIY16941.1 (Hypothetical protein); AIY16942.2 (HNH endonuclease family protein); AIY16943.1 (Regulator of polyketide synthase expression); AIY17891.2 (Transcriptional regulator, LysR family); AIY17893.1 (Catalyzes the cleavage of p-aminobenzoyl-glutamate to p-aminobenzoate ); AIY17894.1 (Major pilin protein fimA); AIY17895.1 (Bona fide RidA/YjgF/TdcF/RutC subgroup); AJR18496.1 (Monooxygenase, putative); hmd (Histamine dehydrogenase); AIY17898.1 (Agmatine/putrescine antiporter, associated with agmatine catabolism); AIY17899.2 (Aldehyde dehydrogenase) -> Mostly uncharacterized, incl. Protein of unknown function DUF1028, and Amidohydrolase
AIY17891.2 (Transcriptional regulator, LysR family); AIY17893.1 (Catalyzes the cleavage of p-aminobenzoyl-glutamate to p-aminobenzoate ); AIY17894.1 (Major pilin protein fimA); AIY17895.1 (Bona fide RidA/YjgF/TdcF/RutC subgroup); AJR18496.1 (Monooxygenase, putative) -> Mixed, incl. Protein of unknown function DUF1028, and Amidohydrolase
AJR17959.1 (Hypothetical protein); rpmG (LSU ribosomal protein L33p, LSU ribosomal protein L33p, zinc-dependent); rplK (LSU ribosomal protein L11p (L12e)); rplA (LSU ribosomal protein L1p (L10Ae)); rplJ (LSU ribosomal protein L10p (P0)); rplL (LSU ribosomal protein L7/L12 (P1/P2)); AIY16432.2 (LSU ribosomal protein L25p); AIY16463.2 (SSU ribosomal protein S12p (S23e)); rpsG (SSU ribosomal protein S7p (S5e)); fusA (Translation elongation factor G); rplM (LSU ribosomal protein L13p (L13Ae)); rpsI (SSU ribosomal protein S9p (S16e)); rpmE_2 (LSU ribosomal protein L31p, LSU ribosomal protein L31p, zinc-dependent); rpsO (SSU ribosomal protein S15p (S13e)); infC (Translation initiation factor 3); rpmI (LSU ribosomal protein L35p); rplT (LSU ribosomal protein L20p); AIY17689.2 (Integration host factor); efp (Translation elongation factor P); rpsT (SSU ribosomal protein S20p); rpsB (30S ribosomal protein S2); rplS (LSU ribosomal protein L19p); rpsP (SSU ribosomal protein S16p); rpmB1 (LSU ribosomal protein L28p); rpmA (LSU ribosomal protein L27p); rplU (LSU ribosomal protein L21p); rplQ (LSU ribosomal protein L17p); rpsD (SSU ribosomal protein S4p (S9e)); rpsK (SSU ribosomal protein S11p (S14e)); rpsM (SSU ribosomal protein S13p (S18e)); rpmJ-2 (LSU ribosomal protein L36p); infA (Translation initiation factor 1); secY (Preprotein translocase secY subunit); rplO (LSU ribosomal protein L15p (L27Ae)); rpmD (LSU ribosomal protein L30p (L7e)); rpsE (SSU ribosomal protein S5p (S2e)); rplR (LSU ribosomal protein L18p (L5e)); rplF (LSU ribosomal protein L6p (L9e)); rpsH (SSU ribosomal protein S8p (S15Ae)); rpsZ (SSU ribosomal protein S14p (S29e), SSU ribosomal protein S14p (S29e), ); rplE (LSU ribosomal protein L5p (L11e)); rplX (LSU ribosomal protein L24p (L26e)); rplN (LSU ribosomal protein L14p (L23e)); rpsQ (SSU ribosomal protein S17p (S11e)); rpmC (LSU ribosomal protein L29p (L35e)); rplP (LSU ribosomal protein L16p (L10e)); rpsC (SSU ribosomal protein S3p (S3e)); rplV (LSU ribosomal protein L22p (L17e)); rpsS (SSU ribosomal protein S19p (S15e)); rplB (LSU ribosomal protein L2p (L8e)); rplW (LSU ribosomal protein L23p (L23Ae)); rplD (LSU ribosomal protein L4p (L1e)); rplC (LSU ribosomal protein L3p (L3e)); rpsJ (SSU ribosomal protein S10p (S20e)); rplI (LSU ribosomal protein L9p); rpsR1 (SSU ribosomal protein S18p, SSU ribosomal protein S18p, zinc-dependent); rpsF (SSU ribosomal protein S6p) -> Structural constituent of ribosome
AJR17959.1 (Hypothetical protein); rpmG (LSU ribosomal protein L33p, LSU ribosomal protein L33p, zinc-dependent); rplK (LSU ribosomal protein L11p (L12e)); rplA (LSU ribosomal protein L1p (L10Ae)); rplJ (LSU ribosomal protein L10p (P0)); rplL (LSU ribosomal protein L7/L12 (P1/P2)); AIY16432.2 (LSU ribosomal protein L25p); AIY16463.2 (SSU ribosomal protein S12p (S23e)); rpsG (SSU ribosomal protein S7p (S5e)); fusA (Translation elongation factor G); rplM (LSU ribosomal protein L13p (L13Ae)); rpsI (SSU ribosomal protein S9p (S16e)); rpmE_2 (LSU ribosomal protein L31p, LSU ribosomal protein L31p, zinc-dependent); rpsO (SSU ribosomal protein S15p (S13e)); rpsT (SSU ribosomal protein S20p); rpsB (30S ribosomal protein S2); rplS (LSU ribosomal protein L19p); rpsP (SSU ribosomal protein S16p); rpmB1 (LSU ribosomal protein L28p); rpmA (LSU ribosomal protein L27p); rplU (LSU ribosomal protein L21p); rplQ (LSU ribosomal protein L17p); rpsD (SSU ribosomal protein S4p (S9e)); rpsK (SSU ribosomal protein S11p (S14e)); rpsM (SSU ribosomal protein S13p (S18e)); rpmJ-2 (LSU ribosomal protein L36p); infA (Translation initiation factor 1); secY (Preprotein translocase secY subunit); rplO (LSU ribosomal protein L15p (L27Ae)); rpmD (LSU ribosomal protein L30p (L7e)); rpsE (SSU ribosomal protein S5p (S2e)); rplR (LSU ribosomal protein L18p (L5e)); rplF (LSU ribosomal protein L6p (L9e)); rpsH (SSU ribosomal protein S8p (S15Ae)); rpsZ (SSU ribosomal protein S14p (S29e), SSU ribosomal protein S14p (S29e), ); rplE (LSU ribosomal protein L5p (L11e)); rplX (LSU ribosomal protein L24p (L26e)); rplN (LSU ribosomal protein L14p (L23e)); rpsQ (SSU ribosomal protein S17p (S11e)); rpmC (LSU ribosomal protein L29p (L35e)); rplP (LSU ribosomal protein L16p (L10e)); rpsC (SSU ribosomal protein S3p (S3e)); rplV (LSU ribosomal protein L22p (L17e)); rpsS (SSU ribosomal protein S19p (S15e)); rplB (LSU ribosomal protein L2p (L8e)); rplW (LSU ribosomal protein L23p (L23Ae)); rplD (LSU ribosomal protein L4p (L1e)); rplC (LSU ribosomal protein L3p (L3e)); rpsJ (SSU ribosomal protein S10p (S20e)); rplI (LSU ribosomal protein L9p); rpsR1 (SSU ribosomal protein S18p, SSU ribosomal protein S18p, zinc-dependent); rpsF (SSU ribosomal protein S6p) -> Structural constituent of ribosome
